Urea cycle in Ardenticatena maritima 110S
Subsystem of AGORA2 Ardenticatena maritima 110S, a genome-scale metabolic model of Ardenticatena maritima 110S, version 2.01. It holds 7 reactions and 10 genes.

reaction | equation | compartment | EC | gene rule | PMID
N-acetylglutamate synthase | Acetyl-CoA + L-glutamate => N-acetyl-L-glutamate(2-) + CoA + H+ | cytosol | 2.3.1.1 | ARMA_RS13830 or ARMA_RS13810 | -
Acetylornithine deacetylase, reversible | N(2)-acetyl-L-ornithine + H2O <=> Acetate + Ornithine | cytosol | 3.5.1.14, 3.5.1.16 | ARMA_RS08440 or ARMA_RS13445 | -
ornithine carbamoyltransferase | Carbamoyl phosphate + Ornithine <=> L-citrulline + H+ + phosphate | cytosol | 2.1.3.3 | ARMA_RS03400 or ARMA_RS00940 | -
Ornithine Decarboxylase | H+ + Ornithine => CO2 + Putrescine | cytosol | 4.1.1.17 | - | -
Spermidine Synthase | S-Adenosylmethioninamine + Putrescine => 5-Methylthioadenosine + H+ + Spermidine | cytosol | 2.5.1.16 | ARMA_RS14085 or ARMA_RS11320 | -
N-acetyl-g-glutamyl-phosphate reductase | 2-acetamido-5-oxopentanoate + NADP+ + phosphate <=> N-acetyl-L-gamma-glutamyl phosphate(3-) + H+ + NADPH | cytosol | 1.2.1.38 | ARMA_RS13845 or ARMA_RS12675 | -
L-Glutamate 5-Semialdehyde Dehydratase (Spontaneous) | L-Glutamate 5-semialdehyde => 1-Pyrroline-5-carboxylate + H2O + H+ | cytosol | - | - | -